Pathway: Aminoacyl-tRNA biosynthesis - Coxiella burnetii RSA 331
KEGG pathway cbs00970
Organism: Coxiella burnetii RSA 331 (Prokaryotes > Bacteria > other Gammaproteobacteria > Coxiella)
Genes are placed on KEGG's reference pathway by orthology. The organism may not use every step.
Class: Genetic Information Processing > Translation

Reactions
  L-Tyrosine => L-Tyrosyl-tRNA(Tyr). ATP + L-Tyrosine + tRNA(Tyr) <=> AMP + Diphosphate + L-Tyrosyl-tRNA(Tyr) (R02918, EC 6.1.1.1). Catalysed by tyrosyl-tRNA synthetase: tyrS (COXBURSA331_A0271).
  L-Alanine => L-Alanyl-tRNA. ATP + L-Alanine + tRNA(Ala) <=> AMP + Diphosphate + L-Alanyl-tRNA (R03038, EC 6.1.1.7). Catalysed by alanyl-tRNA synthetase: alaS (COXBURSA331_A0883).
  L-Arginine => L-Arginyl-tRNA(Arg). ATP + L-Arginine + tRNA(Arg) <=> AMP + Diphosphate + L-Arginyl-tRNA(Arg) (R03646, EC 6.1.1.19). Catalysed by arginyl-tRNA synthetase: argS (COXBURSA331_A0077).
  L-Asparaginyl-tRNA(Asn) => L-Aspartyl-tRNA(Asn). L-Asparaginyl-tRNA(Asn) + L-Glutamate + Orthophosphate + ADP <=> L-Aspartyl-tRNA(Asn) + L-Glutamine + ATP + H2O (R04212, EC 6.3.5.6). Catalysed by aspartyl-tRNA(Asn)/glutamyl-tRNA(Gln) amidotransferase subunit A: gatA (COXBURSA331_A1650); aspartyl-tRNA(Asn)/glutamyl-tRNA(Gln) amidotransferase subunit B: gatB (COXBURSA331_A1651); aspartyl-tRNA(Asn)/glutamyl-tRNA(Gln) amidotransferase subunit C: gatC (COXBURSA331_A1649).
  L-Cysteine => L-Cysteinyl-tRNA(Cys). ATP + L-Cysteine + tRNA(Cys) <=> AMP + Diphosphate + L-Cysteinyl-tRNA(Cys) (R03650, EC 6.1.1.16). Catalysed by cysteinyl-tRNA synthetase: cysS (COXBURSA331_A1666).
  L-Glutamate => L-Glutamyl-tRNA(Gln). ATP + L-Glutamate + tRNA(Gln) <=> AMP + Diphosphate + L-Glutamyl-tRNA(Gln) (R03651, EC 6.1.1.24). Catalysed by nondiscriminating glutamyl-tRNA synthetase: gltX1 (COXBURSA331_A1667).
  Glutaminyl-tRNA => L-Glutamyl-tRNA(Gln). Glutaminyl-tRNA + L-Glutamate + Orthophosphate + ADP <=> L-Glutamyl-tRNA(Gln) + L-Glutamine + ATP + H2O (R03905, EC 6.3.5.7). Catalysed by aspartyl-tRNA(Asn)/glutamyl-tRNA(Gln) amidotransferase subunit A: gatA; aspartyl-tRNA(Asn)/glutamyl-tRNA(Gln) amidotransferase subunit B: gatB; aspartyl-tRNA(Asn)/glutamyl-tRNA(Gln) amidotransferase subunit C: gatC.
  Glycine => Glycyl-tRNA(Gly). ATP + Glycine + tRNA(Gly) <=> AMP + Diphosphate + Glycyl-tRNA(Gly) (R03654, EC 6.1.1.14). Catalysed by glycyl-tRNA synthetase alpha chain: glyQ (COXBURSA331_A2115); glycyl-tRNA synthetase beta chain: glyS (COXBURSA331_A2116).
  L-Histidine => L-Histidyl-tRNA(His). ATP + L-Histidine + tRNA(His) <=> AMP + Diphosphate + L-Histidyl-tRNA(His) (R03655, EC 6.1.1.21). Catalysed by histidyl-tRNA synthetase: hisS (COXBURSA331_A1393).
  L-Isoleucine => L-Isoleucyl-tRNA(Ile). ATP + L-Isoleucine + tRNA(Ile) <=> AMP + Diphosphate + L-Isoleucyl-tRNA(Ile) (R03656, EC 6.1.1.5). Catalysed by isoleucyl-tRNA synthetase: ileS (COXBURSA331_A0508).
  L-Leucine => L-Leucyl-tRNA. ATP + L-Leucine + tRNA(Leu) <=> AMP + Diphosphate + L-Leucyl-tRNA (R03657, EC 6.1.1.4). Catalysed by leucyl-tRNA synthetase: leuS (COXBURSA331_A0673).
  L-Lysine => L-Lysyl-tRNA. ATP + L-Lysine + tRNA(Lys) <=> AMP + Diphosphate + L-Lysyl-tRNA (R03658, EC 6.1.1.6). Catalysed by lysyl-tRNA synthetase, class II: lysS (COXBURSA331_A0538).
  L-Methionine => L-Methionyl-tRNA. ATP + L-Methionine + tRNA(Met) <=> AMP + Diphosphate + L-Methionyl-tRNA (R03659, EC 6.1.1.10). Catalysed by methionyl-tRNA synthetase: metG (COXBURSA331_A1883).
  L-Methionyl-tRNA + 10-Formyltetrahydrofolate <=> Tetrahydrofolate + N-Formylmethionyl-tRNA (R03940, EC 2.1.2.9). Catalysed by methionyl-tRNA formyltransferase: fmt (COXBURSA331_A0090).
  L-Phenylalanine => L-Phenylalanyl-tRNA(Phe). ATP + L-Phenylalanine + tRNA(Phe) <=> AMP + Diphosphate + L-Phenylalanyl-tRNA(Phe) (R03660, EC 6.1.1.20). Catalysed by phenylalanyl-tRNA synthetase alpha chain: pheS (COXBURSA331_A1474); phenylalanyl-tRNA synthetase beta chain: pheT (COXBURSA331_A1473).
  L-Proline => L-Prolyl-tRNA(Pro). ATP + L-Proline + tRNA(Pro) <=> AMP + Diphosphate + L-Prolyl-tRNA(Pro) (R03661, EC 6.1.1.15). Catalysed by prolyl-tRNA synthetase: proS (COXBURSA331_A0168).
  L-Serine => L-Seryl-tRNA(Ser). ATP + L-Serine + tRNA(Ser) <=> AMP + Diphosphate + L-Seryl-tRNA(Ser) (R03662, EC 6.1.1.11). Catalysed by seryl-tRNA synthetase: serS (COXBURSA331_A1339).
  L-Threonine => L-Threonyl-tRNA(Thr). ATP + L-Threonine + tRNA(Thr) <=> AMP + Diphosphate + L-Threonyl-tRNA(Thr) (R03663, EC 6.1.1.3). Catalysed by threonyl-tRNA synthetase: thrS (COXBURSA331_A1478).
  L-Tryptophan => L-Tryptophanyl-tRNA(Trp). ATP + L-Tryptophan + tRNA(Trp) <=> AMP + Diphosphate + L-Tryptophanyl-tRNA(Trp) (R03664, EC 6.1.1.2). Catalysed by tryptophanyl-tRNA synthetase: trpS (COXBURSA331_A0034).
  L-Valine => L-Valyl-tRNA(Val). ATP + L-Valine + tRNA(Val) <=> AMP + Diphosphate + L-Valyl-tRNA(Val) (R03665, EC 6.1.1.9). Catalysed by valyl-tRNA synthetase: valS (COXBURSA331_A1143).
  L-Aspartate => L-Aspartyl-tRNA(Asp). tRNA(Asp) + L-Aspartate + ATP <=> L-Aspartyl-tRNA(Asp) + Diphosphate + AMP (R05577, EC 6.1.1.12). Catalysed by aspartyl-tRNA synthetase: aspS (COXBURSA331_A1751).
  L-Glutamate => L-Glutamyl-tRNA(Glu). tRNA(Glu) + L-Glutamate + ATP <=> L-Glutamyl-tRNA(Glu) + Diphosphate + AMP (R05578, EC 6.1.1.17, 6.1.1.24). Catalysed by glutamyl-tRNA synthetase: gltX2 (COXBURSA331_A0298); nondiscriminating glutamyl-tRNA synthetase: gltX1.
  L-Serine => L-Seryl-tRNA(Sec). ATP + L-Serine + tRNA(Sec) <=> AMP + Diphosphate + L-Seryl-tRNA(Sec) (R08218, EC 6.1.1.11). Catalysed by seryl-tRNA synthetase: serS.

Other genes on the map
  COXBURSA331_A0277: tRNA-Ala [K14218]
  COXBURSA331_A0187: tRNA-Ala [K14218]
  COXBURSA331_A0787: tRNA-Arg [K14219]
  COXBURSA331_A1236: tRNA-Arg [K14219]
  COXBURSA331_A1317: tRNA-Arg [K14219]
  COXBURSA331_A0903: tRNA-Arg [K14219]
  COXBURSA331_A0629: tRNA-Asn [K14220]
  COXBURSA331_A1638: tRNA-Asp [K14221]
  COXBURSA331_A0925: tRNA-Cys [K14222]
  COXBURSA331_A0389: tRNA-Glu [K14224]
  COXBURSA331_A0186: tRNA-Glu [K14224]
  COXBURSA331_A0318: tRNA-Gly [K14225]
  COXBURSA331_A1005: tRNA-Gly [K14225]
  COXBURSA331_A0909: tRNA-Gly [K14225]
  COXBURSA331_A0788: tRNA-His [K14226]
  COXBURSA331_A0276: tRNA-Ile [K14227]
  COXBURSA331_A0924: tRNA-Leu [K14228]
  COXBURSA331_A1154: tRNA-Leu [K14228]
  COXBURSA331_A0946: tRNA-Leu [K14228]
  COXBURSA331_A1215: tRNA-Leu [K14228]
  COXBURSA331_A1619: tRNA-Leu [K14228]
  COXBURSA331_A0521: tRNA-Lys [K14229]
  COXBURSA331_A0823: tRNA-Lys [K14229]
  COXBURSA331_A2045: tRNA-Met [K14230]
  COXBURSA331_A1788: tRNA-Met [K14230]
  COXBURSA331_A1603: tRNA-Met [K14230]
  COXBURSA331_A0999: tRNA-Phe [K14231]
  COXBURSA331_A0785: tRNA-Pro [K14232]
  COXBURSA331_A1470: tRNA-Pro [K14232]
  COXBURSA331_A0491: tRNA-Pro [K14232]
  COXBURSA331_A1359: tRNA-Ser [K14233]
  COXBURSA331_A1336: tRNA-Ser [K14233]
  COXBURSA331_A0886: tRNA-Ser [K14233]
  COXBURSA331_A0776: tRNA-Ser [K14233]
  COXBURSA331_A0300: tRNA-Thr [K14234]
  COXBURSA331_A0317: tRNA-Thr [K14234]
  COXBURSA331_A0249: tRNA-Thr [K14234]
  COXBURSA331_A0320: tRNA-Trp [K14235]
  COXBURSA331_A0315: tRNA-Tyr [K14236]
  COXBURSA331_A1184: tRNA-Val [K14237]
  COXBURSA331_A1639: tRNA-Val [K14237]
